One subsystem of AGORA2 Streptococcus mutans ERR2221174, a genome-scale metabolic model of Streptococcus mutans ERR2221174, version 2.01: 6 reactions and 3 genes.

- Acetyl-CoA + L-glutamate -> N-acetyl-L-glutamate(2-) + CoA + H+ in the cytosol. N-acetylglutamate synthase (EC 2.3.1.1), encoded by ERR2221174.contigs.RAST.CDS.648.
- 2-acetamido-5-oxopentanoate + NADP+ + phosphate <-> N-acetyl-L-gamma-glutamyl phosphate(3-) + H+ + NADPH in the cytosol. N-acetyl-g-glutamyl-phosphate reductase (EC 1.2.1.38), encoded by ERR2221174.contigs.RAST.CDS.647.
- L-Glutamate 5-semialdehyde -> 1-Pyrroline-5-carboxylate + H2O + H+ in the cytosol. L-Glutamate 5-Semialdehyde Dehydratase (Spontaneous), no gene assigned.
- Carbamoyl phosphate + Ornithine <-> L-citrulline + H+ + phosphate in the cytosol. ornithine carbamoyltransferase (EC 2.1.3.3), encoded by ERR2221174.contigs.RAST.CDS.555.
- H+ + Ornithine -> CO2 + Putrescine in the cytosol. Ornithine Decarboxylase (EC 4.1.1.17), no gene assigned.
- S-Adenosylmethioninamine + Putrescine -> 5-Methylthioadenosine + H+ + Spermidine in the cytosol. Spermidine Synthase (EC 2.5.1.16), no gene assigned.

Subsystem: Urea cycle